# Viral life cycle - HIV-1 - Winogradskyella sp. PG-2
KEGG pathway win03250
Organism: Winogradskyella sp. PG-2 (Prokaryotes > Bacteria > Bacteroidota > Winogradskyella)
Derived from the reference map by orthology, which does not show that the pathway is active here.
Class: Genetic Information Processing > Information processing in viruses

[Genes]
- WPG_0088: peptidyl-prolyl cis-trans isomerase [K03767; EC 5.2.1.8]
- WPG_0147: peptidyl-prolyl cis-trans isomerase [K03767; EC 5.2.1.8]
